A KEGG organism pathway
Organism: Paenibacillus glucanolyticus (Prokaryotes > Bacteria > Bacilli > Paenibacillus)
Genes are placed on KEGG's reference pathway by orthology. The organism may not use every step.
Only part of this genome's gene assignments is listed here.

Genes
  A3958_25810: flagellar basal body rod protein FlgC [K02388]
  flgG (A3958_25755): flagellar hook protein FlgE [K02390]
  A3958_07285: flagellar biosynthesis protein FlgK [K02396]
  flhA (A3958_25700): flagellar biosynthesis protein FlhA [K02400]
  A3958_25790: flagellar assembly protein FliH [K02411]
  fliI (A3958_25785): flagellum-specific ATP synthase [K02412; EC 7.4.2.8]

Name of this pathway: Flagellar assembly - Paenibacillus glucanolyticus
KEGG pathway pglu02040
Class: Cellular Processes > Cell motility
